Organism: Alkalicella caledoniensis. Proteins placed by automatic annotation (unreviewed entries).

Sub-pathway: malonyl-CoA from acetyl-CoA
Step 1 of 1: biotin carboxylase (EC 6.3.4.14). Genes: accC (HYG86_13220, A0A7G9WAF6)
  N(6)-biotinyl-L-lysyl-[protein] + hydrogencarbonate + ATP = N(6)-carboxybiotinyl-L-lysyl-[protein] + ADP + phosphate + H(+) [RHEA:13501]
Step 1 of 1: acetyl-CoA carboxytransferase (EC 2.1.3.15). Genes: accD (HYG86_13225, A0A7G9WAF7), accA (HYG86_13230, A0A7G9WAF8)
  N(6)-carboxybiotinyl-L-lysyl-[protein] + acetyl-CoA = N(6)-biotinyl-L-lysyl-[protein] + malonyl-CoA [RHEA:54728]

Pathway: malonyl-CoA biosynthesis (lipid metabolism) in Alkalicella caledoniensis.
